Regulon: Vradi0122s00050 targets
Species: Vigna radiata
Database: PlantRegMap
Method: promoter scan with the factor's binding motif, no further support

Genes with the motif in their promoter (635):
Vradi0450s00070, Vradi05g14470, Vradi0386s00030, Vradi02g00700, Vradi07g03920, Vradi01g12570, Vradi05g09580, Vradi02g02280, Vradi08g07780, Vradi0007s01980, Vradi06g03180, Vradi01g00710, Vradi10g10650, Vradi05g23240, Vradi03g00330, Vradi02g00220, Vradi07g17400, Vradi05g15190, Vradi08g03600, Vradi02g00210, Vradi09g07690, Vradi11g04290, Vradi01g10480, Vradi02g04340, Vradi10g13000,
Vradi09g09790, Vradi08g11920, Vradi11g04670, Vradi07g29070, Vradi0100s00240, Vradi07g23460, Vradi05g15470, Vradi08g20780, Vradi07g17000, Vradi03g07830, Vradi0384s00040, Vradi01g12370, Vradi07g03200, Vradi02g07600, Vradi0415s00030, Vradi11g13190, Vradi08g18480, Vradi08g01890, Vradi0214s00210, Vradi01g08830, Vradi08g00200, Vradi03g01940, Vradi06g05670, Vradi05g04380, Vradi01g14190,
Vradi11g05140, Vradi09g02090, Vradi0417s00040, Vradi06g15880, Vradi0913s00010, Vradi05g01660, Vradi08g19370, Vradi04g10070, Vradi06g07090, Vradi0289s00030, Vradi05g06180, Vradi09g09450, Vradi08g01010, Vradi10g05260, Vradi02g08790, Vradi03g09990, Vradi0259s00020, Vradi08g09120, Vradi03g06300, Vradi01g10080, Vradi09g06920, Vradi07g19690, Vradi04g07730, Vradi08g01340, Vradi0083s00310,
Vradi01g14510, Vradi11g04710, Vradi07g18670, Vradi03g08530, Vradi03g04940, Vradi07g25970, Vradi09g08980, Vradi08g09020, Vradi02g12370, Vradi04g05720, Vradi0386s00040, Vradi09g03560, Vradi02g00480, Vradi05g15500, Vradi06g08810, Vradi11g12010, Vradi07g17670, Vradi0083s00010, Vradi0023s00990, Vradi0268s00090, Vradi11g06250, Vradi06g08710, Vradi02g08100, Vradi07g19830, Vradi11g09170,
Vradi11g08900, Vradi11g06430, Vradi0100s00540, Vradi07g15730, Vradi08g21280, Vradi11g10710, Vradi0007s00770, Vradi08g13950, Vradi0154s00080, Vradi08g09810, Vradi10g03800, Vradi0253s00080, Vradi09g04080, Vradi0324s00070, Vradi08g18980, Vradi05g11660, Vradi07g08710, Vradi01g07700, Vradi03g05440, Vradi02g06780, Vradi04g06810, Vradi07g16540, Vradi08g20950, Vradi02g06570, Vradi05g06560,
Vradi08g05920, Vradi10g13050, Vradi0283s00140, Vradi02g04950, Vradi10g05110, Vradi01g12610, Vradi03g02820, Vradi0359s00020, Vradi08g14170, Vradi09g00860, Vradi07g09920, Vradi11g03860, Vradi0426s00030, Vradi02g10930, Vradi0403s00060, Vradi06g07920, Vradi07g20660, Vradi10g02950, Vradi05g01780, Vradi01g13520, Vradi05g02700, Vradi10g07190, Vradi07g09450, Vradi0154s00240, Vradi01g05110,
Vradi05g14850, Vradi03g04960, Vradi08g01660, Vradi11g08190, Vradi10g05300, Vradi0134s00540, Vradi11g09490, Vradi06g07740, Vradi11g11700, Vradi08g06000, Vradi0131s00140, Vradi07g29830, Vradi04g00140, Vradi02g10780, Vradi01g11930, Vradi06g05190, Vradi05g09990, Vradi05g20290, Vradi08g17540, Vradi08g07730, Vradi05g21730, Vradi07g27140, Vradi08g11930, Vradi02g08160, Vradi0198s00030,
Vradi07g18130, Vradi0048s00430, Vradi08g17730, Vradi08g22620, Vradi0276s00040, Vradi10g08030, Vradi05g17870, Vradi07g04730, Vradi09g03580, Vradi0307s00130, Vradi0415s00040, Vradi02g06190, Vradi01g13860, Vradi04g10960, Vradi08g22140, Vradi07g22730, Vradi07g03050, Vradi08g23020, Vradi04g02750, Vradi07g12340, Vradi07g18950, Vradi10g12250, Vradi05g21120, Vradi05g07060, Vradi08g18570,
Vradi04g08010, Vradi01g07970, Vradi05g01030, Vradi07g05920, Vradi01g07000, Vradi01g14580, Vradi07g18390, Vradi08g10350, Vradi07g28550, Vradi11g05230, Vradi01g03990, Vradi08g20960, Vradi0227s00050, Vradi04g08560, Vradi0307s00010, Vradi11g04310, Vradi05g17080, Vradi0361s00070, Vradi06g14820, Vradi0007s01490, Vradi07g10720, Vradi01g04440, Vradi04g05670, Vradi11g07940, Vradi07g27580,
Vradi08g03980, Vradi08g17310, Vradi07g02220, Vradi09g08030, Vradi05g10270, Vradi0137s00010, Vradi06g06410, Vradi04g09320, Vradi01g10290, Vradi07g08160, Vradi02g11520, Vradi0083s00440, Vradi08g01440, Vradi04g11010, Vradi11g12000, Vradi07g09300, Vradi10g02960, Vradi04g10170, Vradi01g00040, Vradi04g10000, Vradi0184s00130, Vradi04g01360, Vradi11g01360, Vradi04g11370, Vradi11g09290,
Vradi10g06770, Vradi11g11570, Vradi08g09910, Vradi01g11850, Vradi03g01340, Vradi11g01880, Vradi11g05340, Vradi08g04180, Vradi11g08720, Vradi07g19880, Vradi06g01200, Vradi07g23200, Vradi10g09110, Vradi08g11910, Vradi07g15220, Vradi07g25250, Vradi06g00310, Vradi05g10150, Vradi07g13190, Vradi10g10270, Vradi01g08870, Vradi0394s00040, Vradi10g04110, Vradi01g11400, Vradi11g08850,
Vradi06g09340, Vradi02g13350, Vradi08g05460, Vradi06g11510, Vradi03g08200, Vradi08g02850, Vradi11g01200, Vradi02g10760, Vradi08g01770, Vradi10g07290, Vradi10g10080, Vradi01g09350, Vradi0214s00040, Vradi01g06400, Vradi08g17520, Vradi10g02430, Vradi09g00550, Vradi05g16270, Vradi07g25980, Vradi05g15020, Vradi0327s00050, Vradi07g21710, Vradi06g09800, Vradi08g16650, Vradi07g08200,
Vradi07g05610, Vradi0007s00420, Vradi0184s00310, Vradi07g00910, Vradi04g06560, Vradi08g00100, Vradi10g11790, Vradi06g12650, Vradi01g14700, Vradi0246s00060, Vradi0091s00210, Vradi08g17130, Vradi02g07530, Vradi06g13590, Vradi0073s00370, Vradi11g03610, Vradi05g00880, Vradi04g02690, Vradi07g21860, Vradi10g12140, Vradi07g03230, Vradi07g14880, Vradi06g00100, Vradi02g00160, Vradi0160s00330,
Vradi07g09730, Vradi0146s00120, Vradi07g30720, Vradi08g13340, Vradi05g07450, Vradi09g05080, Vradi06g04840, Vradi07g13030, Vradi0518s00010, Vradi04g03970, Vradi01g01920, Vradi05g14210, Vradi10g02090, Vradi01g05750, Vradi0393s00100, Vradi02g01510, Vradi08g14060, Vradi06g15440, Vradi04g08000, Vradi0146s00020, Vradi08g02470, Vradi07g04960, Vradi0327s00040, Vradi05g03720, Vradi06g03970,
Vradi01g09330, Vradi0083s00630, Vradi05g14840, Vradi10g04250, Vradi11g00820, Vradi05g00890, Vradi09g08810, Vradi10g00730, Vradi06g04440, Vradi09g08510, Vradi06g13270, Vradi07g28540, Vradi0051s00090, Vradi0023s00070, Vradi05g18240, Vradi04g03530, Vradi0070s00450, Vradi0246s00210, Vradi0381s00020, Vradi05g12650, Vradi10g12190, Vradi0180s00180, Vradi06g11950, Vradi0073s00350, Vradi0473s00040,
Vradi02g07400, Vradi02g12150, Vradi02g00300, Vradi0330s00080, Vradi01g07920, Vradi10g01060, Vradi02g10500, Vradi07g30040, Vradi0108s00150, Vradi10g01100, Vradi04g03410, Vradi04g01930, Vradi06g02550, Vradi1137s00010, Vradi04g02560, Vradi08g01690, Vradi09g02200, Vradi09g00540, Vradi11g09230, Vradi03g09930, Vradi05g13800, Vradi10g04820, Vradi07g20810, Vradi11g01220, Vradi09g09940,
Vradi08g07880, Vradi07g05410, Vradi08g14210, Vradi10g00650, Vradi09g00130, Vradi08g05440, Vradi11g05170, Vradi0373s00070, Vradi08g04070, Vradi0275s00110, Vradi02g13150, Vradi06g15680, Vradi0086s00180, Vradi09g04400, Vradi02g09830, Vradi03g02230, Vradi08g18150, Vradi09g08860, Vradi08g21190, Vradi03g04880, Vradi08g20140, Vradi06g08830, Vradi06g10500, Vradi07g10770, Vradi04g02980,
Vradi04g00760, Vradi09g00100, Vradi10g11460, Vradi06g10510, Vradi06g06080, Vradi05g16520, Vradi04g08850, Vradi08g19250, Vradi0007s00500, Vradi04g11540, Vradi0433s00020, Vradi02g07330, Vradi08g04100, Vradi10g06940, Vradi07g03440, Vradi08g00750, Vradi0007s02170, Vradi07g11090, Vradi05g03060, Vradi07g30580, Vradi05g12080, Vradi10g03260, Vradi03g03460, Vradi0338s00070, Vradi01g02960,
Vradi11g02390, Vradi07g05840, Vradi07g05600, Vradi11g01870, Vradi07g19700, Vradi06g04720, Vradi0194s00280, Vradi0070s00290, Vradi05g14830, Vradi0319s00050, Vradi07g27820, Vradi04g02230, Vradi01g14590, Vradi0171s00330, Vradi03g08890, Vradi02g06740, Vradi03g05620, Vradi07g26050, Vradi08g22830, Vradi06g16790, Vradi02g06310, Vradi09g01280, AUX22D, Vradi11g13280, Vradi01g01840,
Vradi06g05230, Vradi01g14160, Vradi11g08040, Vradi03g04770, Vradi03g04760, Vradi0236s00030, Vradi0285s00020, Vradi0048s00890, Vradi04g03880, Vradi02g07420, Vradi02g05350, Vradi01g06970, Vradi03g10080, Vradi05g05350, Vradi06g08000, Vradi08g11440, Vradi07g16570, Vradi08g00970, Vradi07g14400, Vradi06g00300, Vradi07g14540, Vradi04g04520, Vradi09g08830, Vradi0367s00010, Vradi06g00440,
Vradi07g19590, Vradi0269s00040, Vradi0265s00070, Vradi08g13150, Vradi08g07400, Vradi07g21380, Vradi06g16770, Vradi06g05070, Vradi0282s00140, Vradi10g02040, Vradi09g03050, Vradi0134s00140, Vradi05g22920, Vradi0158s00270, Vradi08g03730, Vradi0246s00230, Vradi07g29970, Vradi08g01680, Vradi02g06520, Vradi11g08010, Vradi07g24300, Vradi05g01640, Vradi10g01960, Vradi07g28030, Vradi02g13360,
Vradi01g13180, Vradi0221s00130, Vradi07g26580, Vradi07g26240, Vradi09g04760, Vradi05g14520, Vradi07g04060, Vradi02g06990, Vradi07g12430, Vradi04g08740, Vradi05g13530, Vradi02g00450, Vradi0194s00330, Vradi04g02300, Vradi0450s00060, Vradi07g22020, Vradi0238s00010, Vradi05g14940, Vradi07g23540, Vradi06g14180, Vradi07g29540, Vradi07g23230, Vradi0293s00010, Vradi09g03680, Vradi02g01920,
Vradi01g11840, Vradi0007s02330, Vradi07g15660, Vradi02g13460, Vradi05g19340, Vradi05g06300, Vradi10g00070, Vradi0190s00220, Vradi11g05350, Vradi0361s00090, Vradi02g12320, Vradi07g25940, Vradi0171s00250, Vradi06g15650, Vradi04g04490, Vradi08g23010, Vradi02g08650, Vradi0169s00020, Vradi01g10990, Vradi05g09180, Vradi07g12600, Vradi06g14360, Vradi07g20990, Vradi05g21030, Vradi10g04890,
Vradi07g18230, Vradi08g21130, Vradi06g05130, Vradi01g02560, Vradi07g25140, Vradi07g28830, Vradi09g07320, Vradi10g02220, Vradi0329s00040, Vradi04g08090, Vradi0223s00150, Vradi08g21200, Vradi06g06520, Vradi03g04060, Vradi0303s00120, Vradi06g05990, Vradi02g10230, Vradi0184s00270, Vradi02g00950, Vradi05g09880, Vradi07g28690, Vradi0322s00100, Vradi01g01690, Vradi02g08680, Vradi0268s00060,
Vradi06g09200, Vradi08g03750, Vradi02g10510, Vradi08g22160, Vradi08g21380, Vradi0297s00060, Vradi0262s00010, Vradi02g00930, Vradi0373s00030, Vradi07g09020, Vradi09g04120, Vradi0227s00010, Vradi05g07350, Vradi0332s00270, Vradi11g01180, Vradi05g15450, Vradi10g12810, Vradi0450s00030, Vradi0091s00240, Vradi01g05960, Vradi08g00270, Vradi0300s00020, Vradi08g17090, Vradi05g01510, Vradi06g16080,
Vradi06g15960, Vradi10g02380, Vradi11g08050, Vradi06g15260, Vradi04g07770, Vradi07g22650, Vradi02g14300, Vradi0201s00060, Vradi07g31080, Vradi05g23150
